Pathway: Butanoate metabolism - Bombus terrestris (buff-tailed bumblebee)
KEGG pathway bter00650
Organism: Bombus terrestris (buff-tailed bumblebee) (Eukaryotes > Animals > Insects > Hymenoptera)
Genes are placed on KEGG's reference pathway by orthology. The organism may not use every step.
Class: Metabolism > Carbohydrate metabolism

## GABA (gamma-Aminobutyrate) shunt (module M00027, complete in this genome)
Step 1: L-Glutamate => 4-Aminobutanoate. L-Glutamate <=> 4-Aminobutanoate + CO2 (R00261, EC 4.1.1.15). Catalysed by glutamate decarboxylase: Gad1 (100649229).
Step 2: 4-Aminobutanoate <=> Succinate semialdehyde. 4-Aminobutanoate + 2-Oxoglutarate <=> Succinate semialdehyde + L-Glutamate (R01648, EC 2.6.1.19). Catalysed by 4-aminobutyrate aminotransferase / (S)-3-amino-2-methylpropionate transaminase: 100646774, Gabat (100648639).
Step 3: Succinate semialdehyde => Succinate. Succinate semialdehyde + NAD+ + H2O <=> Succinate + NADH + H+ (R00713, EC 1.2.1.24). Catalysed by succinate-semialdehyde dehydrogenase: Ssadh (100648985).

## Ketone body biosynthesis, acetyl-CoA => acetoacetate/3-hydroxybutyrate/acetone (module M00088, partly present)
Step 1: Acetyl-CoA <=> Acetoacetyl-CoA. 2 Acetyl-CoA <=> CoA + Acetoacetyl-CoA (R00238, EC 2.3.1.9). Catalysed by acetyl-CoA C-acetyltransferase: Acat2 (100648426), Acat1 (100647249).
Step 2: Acetoacetyl-CoA + Acetyl-CoA => (S)-3-Hydroxy-3-methylglutaryl-CoA. (S)-3-Hydroxy-3-methylglutaryl-CoA + CoA <=> Acetyl-CoA + H2O + Acetoacetyl-CoA (R01978, EC 2.3.3.10). Catalysed by hydroxymethylglutaryl-CoA synthase: Hmgs (100649840).
Step 3: (S)-3-Hydroxy-3-methylglutaryl-CoA => Acetoacetate + Acetyl-CoA. (S)-3-Hydroxy-3-methylglutaryl-CoA <=> Acetyl-CoA + Acetoacetate (R01360, EC 4.1.3.4). Catalysed by hydroxymethylglutaryl-CoA lyase: Hmgcl (100652174).
Step 4: Acetoacetate <=> (R)-3-Hydroxybutanoate. (R)-3-Hydroxybutanoate + NAD+ <=> Acetoacetate + NADH + H+ (R01361, EC 1.1.1.30). Catalysed by 3-hydroxybutyrate dehydrogenase: 100649755.
Step 5: From the product of step 3: Acetoacetate => Acetone. Reaction R01366. No gene is listed for this step.

## Further reactions
  Acetoacetate <=> Acetoacetyl-CoA. Succinyl-CoA + Acetoacetate <=> Succinate + Acetoacetyl-CoA (R00410, EC 2.8.3.5). Catalysed by 3-oxoacid CoA-transferase: SCOT (100646203).
  Butanoyl-CoA => Crotonoyl-CoA. Butanoyl-CoA + FAD <=> FADH2 + Crotonoyl-CoA (R01175, EC 1.3.8.1). Catalysed by butyryl-CoA dehydrogenase: Arc42 (100644786).
  Crotonoyl-CoA <=> (S)-3-Hydroxybutanoyl-CoA. (S)-3-Hydroxybutanoyl-CoA <=> Crotonoyl-CoA + H2O (R03026, EC 4.2.1.17). Catalysed by enoyl-CoA hydratase: Echs1 (100643996); enoyl-CoA hydratase / long-chain 3-hydroxyacyl-CoA dehydrogenase: Mtpalpha (100642892).
  2-Oxoglutarate => 2-Hydroxyglutarate. 2-Hydroxyglutarate + FAD <=> 2-Oxoglutarate + FADH2 (R03534, EC 1.1.99.2). Catalysed by 2-hydroxyglutarate dehydrogenase: L2HGDH (100651400).

## Modules complete in this genome
  GABA (gamma-Aminobutyrate) shunt (M00027)
